Serine biosynthesis in Chenggangzhangella methanolivorans CHL1

Genome GCF_019797865.1 (Alphaproteobacteria); 4 of 4 orthologous groups present.

- SerA, Phosphoglycerate dehydrogenase (COG0111; EC 1.1.1.95): K6K41_RS02155 (WP_261405618.1, 420 aa), K6K41_RS05075 (WP_261404161.1, 310 aa), K6K41_RS11300 (WP_261405120.1, 504 aa), K6K41_RS17545 (WP_261401581.1, 166 aa)
  (2R)-3-phosphoglycerate + NAD(+) = 3-phosphooxypyruvate + NADH + H(+)
- SerC, Phosphoserine aminotransferase (COG1932; EC 2.6.1.52): K6K41_RS22110 (WP_261402294.1, 391 aa)
  (1) O-phospho-L-serine + 2-oxoglutarate = 3-phosphooxypyruvate + L-glutamate. (2) 4-(phosphooxy)-L-threonine + 2-oxoglutarate = (R)-3-hydroxy-2-oxo-4-phosphooxybutanoate + L-glutamate
- SerB, Phosphoserine phosphatase (COG0560; EC 3.1.3.3): K6K41_RS04330 (WP_261404057.1, 298 aa)
  (1) O-phospho-L-serine + H2O = L-serine + phosphate. (2) O-phospho-D-serine + H2O = D-serine + phosphate
- GlyA, Glycine/serine hydroxymethyltransferase (COG0112; EC 2.1.2.1): K6K41_RS01070 (WP_315855122.1, 435 aa)
  (6R)-5,10-methylene-5,6,7,8-tetrahydrofolate + glycine + H2O = (6S)-5,6,7,8-tetrahydrofolate + L-serine
